Tropane, piperidine and pyridine alkaloid biosynthesis - Prevotella mikamonis GTC17253
KEGG pathway pmik00960
Organism: Prevotella mikamonis GTC17253
The steps and any description are KEGG's general ones. This genome's genes are matched to them by orthology.
Only part of this genome's gene assignments is listed here.
Class: Metabolism > Biosynthesis of other secondary metabolites

## Reactions
- L-Phenylalanine <=> Phenylpyruvate. L-Phenylalanine + 2-Oxoglutarate <=> Phenylpyruvate + L-Glutamate (R00694, EC 2.6.1.9). Catalysed by histidinol-phosphate aminotransferase: hisC (GTC17253_10220).
